Siroheme biosynthesis in Roseicella aquatilis

Class: Porphyrin-containing compound metabolism. Proteins placed by automatic annotation (unreviewed entries).

Sub-pathway: sirohydrochlorin from precorrin-2
Step 1 of 1: precorrin-2 dehydrogenase (EC 1.3.1.76). Genes: cobA (EXY23_09805, A0A4R4DPB2)
  precorrin-2 + NAD(+) = sirohydrochlorin + NADH + 2 H(+) [RHEA:15613]

Not placed at a step:
Other members. Genes: cobA (EXY23_20655, A0A4R4DA13)
